EMBL GEMs Novosphingobium pentaromativorans US6 1: Aromatic Compounds Degradation, B Ketoadipate pathway
Organism: Novosphingobium pentaromativorans US6 1
10 reactions and 5 genes.
The model file names no subsystems; reactions are grouped by the subsystem or pathway that their identifiers have in BiGG, VMH, KEGG or MetaCyc, so a group may be only a fragment of its pathway.

reaction | equation | compartment | EC | gene rule | PMID
4HBHYOX: 4 hydroxybenzoate NADPHoxygen oxidoreductase  3 hydroxylating | 4-Hydroxybenzoate + H+ + NADPH + O2 -> H2O + NADP+ + 3,4-Dihydroxybenzoate | cytosol | 1.14.13.33 | WP_007014544.1 | -
BZ12DOX: Benzoate 1,2-dioxygenase | H+ + NADH + O2 + Benzoate -> NAD+ + Cis-1,2-Dihydroxycyclohexa-3,5-diene-1-carboxylate | cytosol | 1.14.12.10 | - | -
BZDIOLDH: 1,2-dihydrodihydroxybenzoate dehydrogenase | NAD+ + Cis-1,2-Dihydroxycyclohexa-3,5-diene-1-carboxylate -> CO2 + NADH + Catechol | cytosol | 1.3.1.25 | WP_037485824.1 | -
CAFFCOA: Feruloyl coenzyme A synthetase  AMP forming | ATP + CoA + 3,4-Dihydroxy-trans-cinnamate -> AMP + Diphosphate + Caffeoyl-CoA | cytosol | 6.2.1.12 | - | -
CACOAHA: Enoyl CoA hydratasealdolase | H2O + Caffeoyl-CoA -> Acetyl-CoA + 3,4-dihydroxybenzaldehyde | cytosol | - | WP_007013749.1 | -
VNDH_3: VNDH 3 | H2O + NAD+ + 3,4-dihydroxybenzaldehyde -> 2 H+ + NADH + 3,4-Dihydroxybenzoate | cytosol | - | WP_007013753.1 | -
DHSKDH: Dehydroshikimate dehydratase | 3-Dehydroshikimate -> H2O + 3,4-Dihydroxybenzoate | cytosol | 4.2.1.118 | WP_039857753.1 | -
FERULCOAS: Feruloyl coenzyme A synthetase  AMP forming | ATP + CoA + Ferulate -> AMP + Diphosphate + Feruloyl-CoA | cytosol | 6.2.1.34 | - | -
FCOAHA: Enoyl coa hydratasealdolase | H2O + Feruloyl-CoA -> Acetyl-CoA + Vanillin | cytosol | 4.1.2.41 | WP_007013749.1 | -
VNDH: VanillinNAD oxidoreductase | H2O + NAD+ + Vanillin -> 2 H+ + NADH + Vanillate | cytosol | 1.2.1.67 | WP_007013753.1 | -